Regulon: LOC104798818 targets
Species: Tarenaya hassleriana
Database: PlantRegMap
Product: homeobox-leucine zipper protein ATHB-5
Method: promoter scan with the factor's binding motif, no further support

Genes with the motif in their promoter (262):
LOC104798328, LOC104798472, LOC104798514, LOC104798620, LOC104799065, LOC104799245, LOC104799406, LOC104799451, LOC104799568, LOC104799592, LOC104799662, LOC104799707, LOC104799780, LOC104799850, LOC104799872, LOC104799923, LOC104800048, LOC104800268, LOC104800436, LOC104800545, LOC104800568, LOC104800604, LOC104800677, LOC104801083, LOC104801085,
LOC104801227, LOC104801500, LOC104801621, LOC104801773, LOC104801821, LOC104801906, LOC104801998, LOC104802098, LOC104802380, LOC104802399, LOC104802612, LOC104802613, LOC104802854, LOC104803089, LOC104803420, LOC104803513, LOC104803564, LOC104803604, LOC104803671, LOC104803915, LOC104804212, LOC104804223, LOC104804267, LOC104804473, LOC104804495,
LOC104804546, LOC104804750, LOC104804796, LOC104805040, LOC104805062, LOC104805196, LOC104805245, LOC104805386, LOC104805408, LOC104805409, LOC104805522, LOC104805751, LOC104805799, LOC104805827, LOC104805989, LOC104806048, LOC104806196, LOC104806225, LOC104806241, LOC104806266, LOC104806346, LOC104806467, LOC104806518, LOC104806640, LOC104806710,
LOC104806737, LOC104806799, LOC104806800, LOC104806952, LOC104807140, LOC104807565, LOC104807601, LOC104807624, LOC104807885, LOC104807955, LOC104808083, LOC104808232, LOC104808257, LOC104808599, LOC104808615, LOC104809208, LOC104809252, LOC104809352, LOC104809378, LOC104809505, LOC104809702, LOC104809833, LOC104809876, LOC104810057, LOC104810182,
LOC104810364, LOC104810392, LOC104810408, LOC104810449, LOC104810460, LOC104810552, LOC104810683, LOC104810691, LOC104810697, LOC104810809, LOC104810981, LOC104811016, LOC104811070, LOC104811078, LOC104811301, LOC104811336, LOC104811407, LOC104811467, LOC104811491, LOC104811551, LOC104811807, LOC104811828, LOC104811928, LOC104812018, LOC104812065,
LOC104812131, LOC104812201, LOC104812273, LOC104812395, LOC104812513, LOC104812634, LOC104812645, LOC104812830, LOC104812935, LOC104812937, LOC104813020, LOC104813267, LOC104813295, LOC104813343, LOC104813365, LOC104813595, LOC104813661, LOC104813738, LOC104813877, LOC104813953, LOC104814103, LOC104814223, LOC104814497, LOC104814647, LOC104814905,
LOC104815147, LOC104815230, LOC104815312, LOC104815328, LOC104815470, LOC104815490, LOC104815509, LOC104815562, LOC104815569, LOC104815792, LOC104816080, LOC104816187, LOC104816188, LOC104816196, LOC104816289, LOC104816433, LOC104816474, LOC104816904, LOC104817232, LOC104817601, LOC104817715, LOC104818008, LOC104818009, LOC104818010, LOC104818011,
LOC104818033, LOC104818352, LOC104818558, LOC104818660, LOC104818718, LOC104818760, LOC104818875, LOC104818880, LOC104818914, LOC104818947, LOC104819066, LOC104819149, LOC104819159, LOC104819492, LOC104819516, LOC104819561, LOC104819601, LOC104819659, LOC104819668, LOC104819756, LOC104819762, LOC104819770, LOC104819859, LOC104820172, LOC104820372,
LOC104820427, LOC104821072, LOC104821108, LOC104821113, LOC104821172, LOC104821756, LOC104821835, LOC104821836, LOC104821859, LOC104822137, LOC104822146, LOC104822667, LOC104822730, LOC104822738, LOC104822944, LOC104822955, LOC104822962, LOC104822993, LOC104823041, LOC104823042, LOC104823049, LOC104823050, LOC104823201, LOC104823525, LOC104823878,
LOC104824036, LOC104824090, LOC104824234, LOC104824403, LOC104824464, LOC104824466, LOC104824473, LOC104824702, LOC104824791, LOC104824987, LOC104825368, LOC104825372, LOC104825398, LOC104825480, LOC104825580, LOC104825707, LOC104825722, LOC104825844, LOC104826028, LOC104826200, LOC104826278, LOC104826355, LOC104826435, LOC104826580, LOC104826656,
LOC104826764, LOC104826908, LOC104826925, LOC104827014, LOC104827034, LOC104827094, LOC104827305, LOC104827440, LOC104827761, LOC104827763, TRNAA-AGC, TRNAG-UCC
